Hydrogen sulfide biosynthesis in Mycobacterium conspicuum

Class: Sulfur metabolism. Proteins placed by automatic annotation (unreviewed entries).

Sub-pathway: sulfite from sulfate
Step 1 of 3: sulfate adenylyltransferase (EC 2.7.7.4). Genes: cysD (MCNS_38930, A0A1X1TBG0)
  sulfate + ATP + H(+) = adenosine 5'-phosphosulfate + diphosphate [RHEA:18133]
Step 1 of 3: sulfate adenylyltransferase (EC 2.7.7.4); adenylyl-sulfate kinase (EC 2.7.1.25). Genes: cysNC (MCNS_38920, A0A1X1TBE2)
  sulfate + ATP + H(+) = adenosine 5'-phosphosulfate + diphosphate [RHEA:18133]
  adenosine 5'-phosphosulfate + ATP = 3'-phosphoadenylyl sulfate + ADP + H(+) [RHEA:24152]
